Prephenate biosynthesis in Leptospira bandrabouensis

Class: Metabolic intermediate biosynthesis. Proteins placed by automatic annotation (unreviewed entries).

Sub-pathway: prephenate from chorismate
Step 1 of 1: chorismate mutase (EC 5.4.99.5); prephenate dehydratase (EC 4.2.1.51). Genes: pheA (EHR08_09575, A0A6H3P499)
  chorismate = prephenate [RHEA:13897]
  prephenate + H(+) = 3-phenylpyruvate + CO2 + H2O [RHEA:21648]
